Organism: Aquitalea magnusonii. Proteins placed by automatic annotation (unreviewed entries).

Member: preQ1 synthase (EC 1.7.1.13). Genes: queF (DFR38_1249, A0A318IZG6), queF (DLM_3191, A0A3G9GFZ4)
  7-aminomethyl-7-carbaguanine + 2 NADP(+) = 7-cyano-7-carbaguanine + 2 NADPH + 3 H(+) [RHEA:13409]
Member: tRNA-guanosine(34) preQ1 transglycosylase (EC 2.4.2.29). Genes: tgt (DLM_2408, A0A0F3KR74), tgt (DFR38_11177, A0A318JB23)
  7-aminomethyl-7-carbaguanine + guanosine(34) in tRNA = 7-aminomethyl-7-carbaguanosine(34) in tRNA + guanine [RHEA:24104]
Member: S-adenosylmethionine:tRNA ribosyltransferase-isomerase (EC 2.4.99.17). Genes: queA (DFR38_108164, A0A318JJI5), queA (DLM_0170, A0A3G9GAI1)
  7-aminomethyl-7-carbaguanosine(34) in tRNA + S-adenosyl-L-methionine = epoxyqueuosine(34) in tRNA + adenine + L-methionine + 2 H(+) [RHEA:32155]
Member: epoxyqueuosine reductase (EC 1.17.99.6). Genes: queG (DFR38_113142, A0A318JCK1), queG (DLM_0089, A0A3G9G8D5)
  epoxyqueuosine(34) in tRNA + AH2 = queuosine(34) in tRNA + A + H2O [RHEA:32159]

Pathway: tRNA-queuosine biosynthesis (trna modification) in Aquitalea magnusonii.
